Organism: Mus musculus (translated from human by orthology)
Evidence: text mining, prediction, high-throughput screens or automatic expansion of pathway diagrams; not curated as such by hand

Text-mined or predicted regulation:
- Transcription factors without a cited paper, each regulates transcription of [this gene product]: Cebpa, Ctcf, Egr1, Fos, Foxa1, Hnf4a, Prdm14 [PAZAR, DoRothEA confidence D]

Target: Pkd1l3
Identifier: Q2EG98
Protein name: Polycystin-1-like protein 3